Organism: Rhizobium esperanzae. Proteins placed by automatic annotation (unreviewed entries).

Other members. Genes: GGE15_004843 (A0A7W6UNP4), GGE15_004844 (A0A7W6UNW0), GGE15_004876 (A0A7W6UQX2)

Pathway: poly-(R)-3-hydroxybutanoate biosynthesis (biopolymer metabolism) in Rhizobium esperanzae.
